Organism: Triticum dicoccoides
Source: MapMan bin assignment (PLAZA 5.0)

Genes assigned to this bin (2):
- LOC119354022 (protein EFFECTOR OF TRANSCRIPTION 2-like)
- LOC119363160 (protein EFFECTOR OF TRANSCRIPTION 2-like)

MapMan bin: RNA biosynthesis > transcriptional regulation > transcription factor (HRT)
Identifier: 15.5.40
Parent bin: RNA biosynthesis > transcriptional regulation
